A KEGG organism pathway
Organism: Gibbsiella quercinecans (Prokaryotes > Bacteria > Enterobacteria > Gibbsiella)
Genes are placed on KEGG's reference pathway by orthology. The organism may not use every step.

Reactions:
* L-Tyrosine <=> 3-(4-Hydroxyphenyl)pyruvate. L-Tyrosine + 2-Oxoglutarate <=> 3-(4-Hydroxyphenyl)pyruvate + L-Glutamate (R00734, EC 2.6.1.1, 2.6.1.57, 2.6.1.9). Catalysed by aspartate aminotransferase: AWC35_17885, AWC35_23695, AWC35_23905; aspartate aminotransferase: AWC35_20290; histidinol-phosphate aminotransferase: AWC35_04020, AWC35_22650, AWC35_24010; aromatic-amino-acid transaminase: AWC35_13685.
* 4-Hydroxyphenylacetaldehyde => 4-Hydroxyphenylethanol. 4-Hydroxyphenylethanol + NAD+ <=> 4-Hydroxyphenylacetaldehyde + NADH + H+ (R04304, EC 1.1.1.90). Catalysed by aryl-alcohol dehydrogenase: AWC35_04750.
* 2,4-Dihydroxyhept-2-enedioate => Succinate semialdehyde. Succinate semialdehyde + Pyruvate <=> 2,4-Dihydroxyhept-2-enedioate (R01647, EC 4.1.2.52). Catalysed by 4-hydroxy-2-oxoheptanedioate aldolase: AWC35_10580, AWC35_14450.
* Succinate semialdehyde => Succinate. Succinate semialdehyde + NAD+ + H2O <=> Succinate + NADH + H+ (R00713, EC 1.2.1.16). Catalysed by succinate-semialdehyde dehydrogenase / glutarate-semialdehyde dehydrogenase: AWC35_03485, AWC35_14455, gabD (AWC35_15040).
* Succinate semialdehyde => Succinate. Succinate semialdehyde + NADP+ + H2O <=> Succinate + NADPH + H+ (R00714, EC 1.2.1.16, 1.2.1.79). Catalysed by succinate-semialdehyde dehydrogenase / glutarate-semialdehyde dehydrogenase: AWC35_03485, AWC35_14455, gabD.
* (R)-3-(4-Hydroxyphenyl)lactate <=> 3-(4-Hydroxyphenyl)pyruvate. (R)-3-(4-Hydroxyphenyl)lactate + NAD+ <=> 3-(4-Hydroxyphenyl)pyruvate + NADH + H+ (R03337, EC 1.1.1.237). Catalysed by hydroxycarboxylate dehydrogenase B: AWC35_00900, AWC35_03550.
* (R)-3-(4-Hydroxyphenyl)lactate <=> 3-(4-Hydroxyphenyl)pyruvate. (R)-3-(4-Hydroxyphenyl)lactate + NADP+ <=> 3-(4-Hydroxyphenyl)pyruvate + NADPH + H+ (R03339, EC 1.1.1.237). Catalysed by hydroxycarboxylate dehydrogenase B: AWC35_00900, AWC35_03550.
* 3,4-Dihydroxyphenylethyleneglycol <=> 3,4-Dihydroxymandelaldehyde. 3,4-Dihydroxyphenylethyleneglycol + NAD+ <=> 3,4-Dihydroxymandelaldehyde + NADH + H+ (R04880, EC 1.1.1.1). Catalysed by alcohol dehydrogenase: AWC35_13630; S-(hydroxymethyl)glutathione dehydrogenase / alcohol dehydrogenase: AWC35_04465; acetaldehyde dehydrogenase / alcohol dehydrogenase: AWC35_00025; alcohol dehydrogenase, propanol-preferring: AWC35_02505, adhP (AWC35_03680).

Name of this pathway: Tyrosine metabolism - Gibbsiella quercinecans
KEGG pathway gqu00350
Class: Metabolism > Amino acid metabolism
